Organism: Okibacterium fritillariae. Proteins placed by automatic annotation (unreviewed entries).

Other members. Genes: SAMN06309945_1008 (A0A1T5IYK1)

Pathway: protein glycosylation (protein modification) in Okibacterium fritillariae.
